# Platinum drug resistance - Odobenus rosmarus divergens (Pacific walrus)
KEGG pathway oro01524
Organism: Odobenus rosmarus divergens (Pacific walrus) (Eukaryotes > Animals > Mammals > Carnivora)
Genes are placed on KEGG's reference pathway by orthology. The organism may not use every step.
Class: Human Diseases > Drug resistance: antineoplastic

Platinum-based drugs cisplatin, carboplatin and oxaliplatin are widely used in the therapy of solid malignancies, including testicular, ovarian, head and neck, colorectal, bladder and lung cancers. The mechanism of action of Platinum-based drugs involves covalent binding to purine DNA bases, which primarily leads to cellular apoptosis. Their clinical success is, however, limited due to severe side effects and intrinsic or acquired resistance to the treatment. Platinum resistance could arise from decreased drug influx, increased drug efflux, intracellular detoxification by glutathione, etc., decreased binding (e.g., due to high intracellular pH), increased DNA repair, decreased mismatch repair, defective apoptosis, and altered oncogene expression.

Interactions and regulation (reference wiring, genes placed by orthology):
* FASLG activates FAS.
* FAS activates FADD.
* FADD activates CASP8.
* CASP8 activates CASP3 and BID.
* CASP8 activates ATM and TP53 by phosphorylation.
* TP53 induces expression of FAS, BAX, BAK1, PMAIP1 and BBC3 (this link is lost in the disease state).
* ATM activates TP53 by phosphorylation.
* MDM2 inhibits TP53.
* ERBB2 activates PIK3CA group (PIK3CA, PIK3CB, PIK3CD, PIK3R1, PIK3R2, PIK3R3).
* ERBB2 indirectly activates MAPK1/MAPK3.
* PIK3CA group activates PDPK1.
* PDPK1 activates AKT2/AKT3/AKT1.
* AKT2/AKT3/AKT1 activates CDKN1A by phosphorylation.
* AKT2/AKT3/AKT1 inhibits BAD and CASP9 by phosphorylation.
* AKT2/AKT3/AKT1 indirectly activates BIRC3 group (BIRC3, BIRC2, XIAP, BIRC5).
* BIRC3 group inhibits CASP3 and CASP9.
* CASP9 activates CASP3.
* CDKN1A inhibits CASP3 and MAP3K5.
* BAD inhibits BCL2L1 and BCL2.
* BCL2 inhibits BAX and BAK1.
* BCL2L1 inhibits BAX and BAK1.
* MAPK1/MAPK3 inhibits BAD by phosphorylation.
* 101386882 [CYC]/101386944 [CYC] binds APAF1.
* The complex of APAF1 + 101386882 [CYC]/101386944 [CYC] activates CASP9.
* PMAIP1 inhibits BCL2L1 and BCL2.
* BBC3 inhibits BCL2L1 and BCL2.

Genes:
* MGST3 (101364329): microsomal glutathione S-transferase 3 [K00799; EC 2.5.1.18]
* GSTM3 (101365935): glutathione S-transferase Mu 3 [K00799; EC 2.5.1.18]
* MGST2 (101368726): microsomal glutathione S-transferase 2 [K00799; EC 2.5.1.18]
* 101375310: glutathione S-transferase A2 [K00799; EC 2.5.1.18]
* GSTA4 (101375600): glutathione S-transferase A4 [K00799; EC 2.5.1.18]
* 101376063: LOW QUALITY PROTEIN: glutathione S-transferase Mu 1 [K00799; EC 2.5.1.18]
* GSTO1 (101376323): glutathione S-transferase omega-1 isoform X1 [K00799; EC 2.5.1.18]
* GSTO2 (101376797): glutathione S-transferase omega-2 isoform X1 [K00799; EC 2.5.1.18]
* MGST1 (101377040): microsomal glutathione S-transferase 1 [K00799; EC 2.5.1.18]
* 101377307: glutathione S-transferase theta-1-like [K00799; EC 2.5.1.18]
* 101377598: glutathione S-transferase theta-4 [K00799; EC 2.5.1.18]
* 101377874: glutathione S-transferase theta-1 isoform X1 [K00799; EC 2.5.1.18]
* 101378163: glutathione S-transferase theta-1-like isoform X1 [K00799; EC 2.5.1.18]
* 101379260: glutathione S-transferase A1-like [K00799; EC 2.5.1.18]
* 101379552: LOW QUALITY PROTEIN: glutathione S-transferase-like [K00799; EC 2.5.1.18]
* PIK3CA (101370689): phosphatidylinositol 4,5-bisphosphate 3-kinase catalytic subunit alpha isoform [K00922; EC 2.7.1.153]
* PIK3CB (101385241): phosphatidylinositol 4,5-bisphosphate 3-kinase catalytic subunit beta isoform isoform X1 [K00922; EC 2.7.1.153]
* PIK3CD (101385267): phosphatidylinositol 4,5-bisphosphate 3-kinase catalytic subunit delta isoform [K00922; EC 2.7.1.153]
* APAF1 (101383104): apoptotic protease-activating factor 1 isoform X1 [K02084]
* BAD (101375422): bcl2-associated agonist of cell death [K02158]
* BAX (101371652): apoptosis regulator BAX isoform X1 [K02159]
* BCL2 (101372267): apoptosis regulator Bcl-2 [K02161]
* CASP3 (101371336): caspase-3 isoform X2 [K02187; EC 3.4.22.56]
* REV3L (101386214): DNA polymerase zeta catalytic subunit [K02350; EC 2.7.7.7]
* FADD (101385048): FAS-associated death domain protein [K02373]
* PIK3R1 (101370100): phosphatidylinositol 3-kinase regulatory subunit alpha isoform X1 [K02649]
* PIK3R2 (101371800): phosphatidylinositol 3-kinase regulatory subunit beta [K02649]
* PIK3R3 (101374787): phosphatidylinositol 3-kinase regulatory subunit gamma [K02649]
* TOP2B (101376605): DNA topoisomerase 2-beta [K03164; EC 5.6.2.2]
* TOP2A (101380745): DNA topoisomerase 2-alpha [K03164; EC 5.6.2.2]
* POLH (101386706): DNA polymerase eta isoform X1 [K03509; EC 2.7.7.7]
* MAPK1 (101372573): mitogen-activated protein kinase 1 isoform X1 [K04371; EC 2.7.11.24]
* MAPK3 (101382213): mitogen-activated protein kinase 3 isoform X1 [K04371; EC 2.7.11.24]
* FASLG (101381319): tumor necrosis factor ligand superfamily member 6 isoform X1 [K04389]
* FAS (101369551): tumor necrosis factor receptor superfamily member 6 [K04390]
* CASP8 (101365855): caspase-8 isoform X1 [K04398; EC 3.4.22.61]
* CASP9 (101362812): caspase-9 isoform X1 [K04399; EC 3.4.22.62]
* MAP3K5 (101374728): mitogen-activated protein kinase kinase kinase 5 [K04426; EC 2.7.11.25]
* TP53 (101362427): cellular tumor antigen p53 [K04451]
* AKT2 (101374757): RAC-beta serine/threonine-protein kinase isoform X1 [K04456; EC 2.7.11.1]
* AKT3 (101382320): RAC-gamma serine/threonine-protein kinase isoform X1 [K04456; EC 2.7.11.1]
* AKT1 (101383166): RAC-alpha serine/threonine-protein kinase isoform X1 [K04456; EC 2.7.11.1]
* BCL2L1 (101380440): bcl-2-like protein 1 isoform X1 [K04570]
* XIAP (101367150): E3 ubiquitin-protein ligase XIAP isoform X1 [K04725; EC 2.3.2.27]
* BID (101371120): BH3-interacting domain death agonist [K04726]
* ATM (101378264): serine-protein kinase ATM [K04728; EC 2.7.11.1]
* ERBB2 (101364161): receptor tyrosine-protein kinase erbB-2 isoform X1 [K05083; EC 2.7.10.1]
* ABCC2 (101362740): ATP-binding cassette, subfamily C (CFTR/MRP), member 2 [K05666]
* PDPK1 (101378353): 3-phosphoinositide-dependent protein kinase 1 isoform X1 [K06276; EC 2.7.11.1]
* CDKN1A (101375107): cyclin-dependent kinase inhibitor 1 [K06625]
* MDM2 (101385402): E3 ubiquitin-protein ligase Mdm2 isoform X1 [K06643; EC 2.3.2.27]
* BIRC5 (101363894): baculoviral IAP repeat-containing protein 5 [K08731]
* MLH1 (101366332): DNA mismatch repair protein Mlh1 isoform X2 [K08734]
* MSH2 (101367758): DNA mismatch repair protein Msh2 [K08735]
* MSH3 (101381286): DNA mismatch repair protein Msh3 [K08736]
* MSH6 (101368929): DNA mismatch repair protein Msh6 isoform X1 [K08737]
* 101386882: cytochrome c [K08738]
* 101386944: cytochrome c [K08738]
* PMAIP1 (101362130): phorbol-12-myristate-13-acetate-induced protein 1 [K10131]
* BBC3 (101366869): bcl-2-binding component 3 [K10132]
* BRCA1 (101362868): breast cancer type 1 susceptibility protein isoform X3 [K10605; EC 2.3.2.27]
* XPA (101375692): DNA-repair protein complementing XP-A cells [K10847]
* ERCC1 (101379426): DNA excision repair protein ERCC-1 [K10849]
* BAK1 (101380231): bcl-2 homologous antagonist/killer [K14021]
* SLC31A1 (101365993): solute carrier family 31 (copper transporter), member 1 [K14686]
* BIRC3 (101372845): baculoviral IAP repeat-containing protein 3 [K16060]
* BIRC2 (101373139): baculoviral IAP repeat-containing protein 2 [K16060]
* ATP7B (101376138): copper-transporting ATPase 2 isoform X2 [K17686; EC 7.2.2.8]
* ATP7A (101377630): copper-transporting ATPase 1 isoform X1 [K17686; EC 7.2.2.8]
* 101363382: glutathione S-transferase P [K23790; EC 2.5.1.18]
* 101363675: glutathione S-transferase P-like [K23790; EC 2.5.1.18]
